RNA polymerase - Methylobacterium organophilum
KEGG pathway mog03020
Organism: Methylobacterium organophilum (Prokaryotes > Bacteria > Alphaproteobacteria > Methylobacterium)
Derived from the reference map by orthology, which does not show that the pathway is active here.
Class: Genetic Information Processing > Transcription

Genes:
rpoB (MMB17_16110): DNA-directed RNA polymerase subunit beta [K03043; EC 2.7.7.6]
rpoC (MMB17_16115): DNA-directed RNA polymerase subunit beta' [K03046; EC 2.7.7.6]
MMB17_16280: DNA-directed RNA polymerase subunit alpha [K03040; EC 2.7.7.6]
rpoZ (MMB17_24635): DNA-directed RNA polymerase subunit omega [K03060; EC 2.7.7.6]
